Organism: Marivibrio halodurans. Proteins placed by automatic annotation (unreviewed entries).

Sub-pathway: heme O from protoheme
Step 1 of 1: heme o synthase (EC 2.5.1.141). Genes: ctaB (KAJ83_15900, A0A8J7S283)
  heme b + (2E,6E)-farnesyl diphosphate + H2O = Fe(II)-heme o + diphosphate [RHEA:28070]

Pathway: heme O biosynthesis (porphyrin-containing compound metabolism) in Marivibrio halodurans.
